Organism: Borborobacter arsenicus. Proteins placed by automatic annotation (unreviewed entries).

Sub-pathway: (S)-malate from isocitrate
Step 2 of 2: malate synthase (EC 2.3.3.9). Genes: glcB (EET67_17280, A0A432V2T4)
  glyoxylate + acetyl-CoA + H2O = (S)-malate + CoA + H(+) [RHEA:18181]

Pathway: glyoxylate cycle (carbohydrate metabolism) in Borborobacter arsenicus.
